Organism: Chloroflexus aurantiacus J-10-fl. Proteins placed by automatic annotation (unreviewed entries).

Sub-pathway: L-alpha-aminoadipate from 2-oxoglutarate
Step 1 of 5: homocitrate synthase (EC 2.3.3.14). Genes: Caur_0328 (A9WD10)
  acetyl-CoA + 2-oxoglutarate + H2O = (2R)-homocitrate + CoA + H(+) [RHEA:12929]

Sub-pathway: L-lysine from L-alpha-aminoadipate (Thermus route)
Step 2 of 5: [amino-group carrier protein]-L-2-aminoadipate 6-kinase (EC 2.7.2.17). Genes: lysZ (Caur_1087, A9WIL8)
  [amino-group carrier protein]-C-terminal-N-(1,4-dicarboxybutan-1-yl)-L-glutamine + ATP = [amino-group carrier protein]-C-terminal-N-(1-carboxy-5-phosphooxy-5-oxopentan-1-yl)-L-glutamine + ADP [RHEA:41944]
Step 3 of 5: [amino-group carrier protein]-6-phospho-L-2-aminoadipate reductase (EC 1.2.1.103). Genes: lysY (Caur_0335, A9WD17)
  [amino-group carrier protein]-C-terminal-N-(1-carboxy-5-oxopentan-1-yl)-L-glutamine + phosphate + NADP(+) = [amino-group carrier protein]-C-terminal-N-(1-carboxy-5-phosphooxy-5-oxopentan-1-yl)-L-glutamine + NADPH + H(+) [RHEA:41948]
Step 4 of 5: [amino group carrier protein]-gamma-(L-lysyl)-L-glutamate aminotransferase (EC 2.6.1.118). Genes: lysJ (Caur_3656, A9WB46)
  [amino-group carrier protein]-C-terminal-gamma-(L-lysyl)-L-glutamate + 2-oxoglutarate = [amino-group carrier protein]-C-terminal-N-(1-carboxy-5-oxopentan-1-yl)-L-glutamine + L-glutamate [RHEA:41952]
Step 5 of 5: [amino group carrier protein]-lysine hydrolase (EC 3.5.1.130). Genes: lysK (Caur_1204, A9WJY2)
  [amino-group carrier protein]-C-terminal-gamma-(L-lysyl)-L-glutamate + H2O = [amino-group carrier protein]-C-terminal-L-glutamate + L-lysine [RHEA:48684]

Pathway: L-lysine biosynthesis via AAA pathway (amino-acid biosynthesis) in Chloroflexus aurantiacus J-10-fl.
